Gut microbiome atlas model msp_0141: Glutathione metabolism
Organism: Blautia massiliensis (metagenomic species pangenome msp_0141)
7 reactions.
The model file names no subsystems; reactions are grouped by the subsystem or pathway that their identifiers have in BiGG, VMH, KEGG or MetaCyc, so a group may be only a fragment of its pathway.

1. Isocitrate:NADP+ oxidoreductase (decarboxylating), EC 1.1.1.42
   NADP + Isocitrate -> NADPH + CO2 + 2-Oxoglutarate  (cytosol)

2. glutathione hydralase (periplasmic), EC 2.3.2.2, 3.4.11.4
   H2O + GSH <-> L-Glutamate + Cys-Gly  (cytosol)

3. L-Glutamate:L-cysteine gamma-ligase (ADP-forming), EC 6.3.2.2
   ATP + L-Glutamate + L-Cysteine -> ADP + Phosphate + H+ + gamma-Glutamylcysteine  (cytosol)

4. membrane alanyl aminopeptidase, EC 3.4.11.2, 3.4.11.1, 3.4.11.23, 3.4.13.3
   H2O + Cys-Gly <-> Glycine + L-Cysteine  (cytosol)

5. S-adenosylmethioninamine:cadaverine 3-aminopropyltransferase, EC 2.5.1.16
   S-Adenosylmethioninamine + Cadaverine -> H+ + 5-Methylthioadenosine + Aminopropylcadaverine  (cytosol)

6. 2'-deoxyribonucleoside-diphosphate:tryparedoxin-disulfide, EC 1.17.4.1
   H2O + 2'-Deoxyribonucleoside diphosphate + Tryparedoxin disulfide -> 2 H+ + Ribonucleoside diphosphate + Tryparedoxin  (cytosol)

7. 2'-deoxyribonucleoside-diphosphate:trypanothione-disulfide, EC 1.17.4.1
   TSH + Ribonucleoside diphosphate -> H2O + TSST + 2'-Deoxyribonucleoside diphosphate  (cytosol)